# Autophagy - other - Stylophora pistillata (Smooth Cauliflower Coral)
KEGG pathway spis04136
Organism: Stylophora pistillata (Smooth Cauliflower Coral) (Eukaryotes > Animals > other Eumetazoa > Cnidarians)
Genes are placed on KEGG's reference pathway by orthology. The organism may not use every step.
Class: Cellular Processes > Transport and catabolism

Autophagy is a degradative pathway for the removal of cytoplasmic materials in eukaryotic cells, and is characterized by the formation of a double-membrane structure called the autophagosome, either in a housekeeping capacity or during stress and senescence. The process of autophagy could be divided into several stages: induction, vesicle nucleation, elongation and closure, and fusion and digestion. Most essential autophagic machineries are conserved throughout eukaryotes (see map04140 for animals and map04138 for fungi). This map is for other eukaryotes including plants and protists, where autophagy related genes (ATGs) play similar roles in the life cycle. However, autophagy has been relatively less studied in lower eukaryotes.

[Interactions and regulation (reference wiring, genes placed by orthology)]
111325425 [RAPTOR] binds 111343488 [MTOR].
111343488 [MTOR] binds 111343770 [MLST8].
The complex of 111325425 [RAPTOR] + 111343488 [MTOR] + 111343770 [MLST8] inhibits the complex of 111346309 [ULK2] + 111322824 [ATG13] + 111324828 [ATG101] by phosphorylation.
The complex of 111325425 [RAPTOR] + 111343488 [MTOR] + 111343770 [MLST8] activates 111333224 [IGBP1].
111333224 [IGBP1] activates 111321943 [PPP2C].
111321943 [PPP2C] inhibits the complex of 111346309 [ULK2] + 111322824 [ATG13] + 111324828 [ATG101] by dephosphorylation.
111346309 [ULK2] activates 111322824 [ATG13].
111322824 [ATG13] binds 111324828 [ATG101].
111322905 [PIK3C3] activates 1-Phosphatidyl-D-myo-inositol by phosphorylation.
111321179 [ATG10L] activates 111334039 [ATG12].
111326657 [ATG5] binds 111334039 [ATG12].
111331649 [ATG16L1] binds the complex of 111334039 [ATG12] + 111326657 [ATG5].
The complex of 111331649 [ATG16L1] + 111334039 [ATG12] + 111326657 [ATG5] indirectly activates 111324589 [GABARAP]/111332878 [GABARAP].
The complex of 111331649 [ATG16L1] + 111334039 [ATG12] + 111326657 [ATG5] activates 111339377 [ATG3].
111339377 [ATG3] activates 111324589 [GABARAP]/111332878 [GABARAP].
111324081 [ATG4]/111330154 [ATG4] activates 111324589 [GABARAP]/111332878 [GABARAP].
111324081 [ATG4]/111330154 [ATG4] inhibits the complex of 111324589 [GABARAP]/111332878 [GABARAP] + Phosphatidylethanolamine.
111324161 [ATG7] activates 111334039 [ATG12] and 111324589 [GABARAP]/111332878 [GABARAP].

[Genes]
111325425: regulatory-associated protein of mTOR-like [K07204]
111343488: LOW QUALITY PROTEIN: serine/threonine-protein kinase mTOR-like [K07203; EC 2.7.11.1]
111343770: target of rapamycin complex subunit lst8-like [K08266]
111346309: serine/threonine-protein kinase ULK1-like [K08269; EC 2.7.11.1]
111322824: autophagy-related protein 13-like isoform X1 [K08331]
111324828: autophagy-related protein 101-like [K19730]
111333224: immunoglobulin-binding protein 1-like isoform X1 [K17606]
111321943: serine/threonine-protein phosphatase 2A catalytic subunit beta isoform [K04382; EC 3.1.3.16]
111341360: autophagy-related protein 9A-like [K17907]
111323214: autophagy-related protein 2 homolog A-like [K17906]
111324000: WD repeat domain phosphoinositide-interacting protein 2-like [K17908]
111335824: beclin-1-like [K08334]
111322905: phosphatidylinositol 3-kinase catalytic subunit type 3-like [K00914; EC 2.7.1.137]
111329190: phosphoinositide 3-kinase regulatory subunit 4-like isoform X1 [K08333; EC 2.7.11.1]
111334039: autophagy protein 12-like [K08336]
111326657: autophagy protein 5-like [K08339]
111331649: autophagy-related protein 16-1-like [K17890]
111324161: LOW QUALITY PROTEIN: ubiquitin-like modifier-activating enzyme ATG7 [K08337]
111321179: ubiquitin-like-conjugating enzyme ATG10 [K17888]
111339377: ubiquitin-like-conjugating enzyme ATG3 [K08343]
111324589: gamma-aminobutyric acid receptor-associated protein [K08341]
111332878: gamma-aminobutyric acid receptor-associated protein-like 2 [K08341]
111324081: cysteine protease ATG4C-like [K08342; EC 3.4.22.-]
111330154: cysteine protease ATG4B-like [K08342; EC 3.4.22.-]
